# Homologous recombination - Candidatus Vallotiella adelgis
KEGG pathway vcv03440
Organism: Candidatus Vallotiella adelgis (Prokaryotes > Bacteria > Betaproteobacteria > Vallotiella)
The steps and any description are KEGG's general ones. This genome's genes are matched to them by orthology.
Class: Genetic Information Processing > Replication and repair

Genes:
  recJ (GJV44_00584): Single-stranded-DNA-specific exonuclease RecJ [K07462; EC 3.1.-.-]
  ssb (GJV44_00802): Single-stranded DNA-binding protein [K03111]
  recO (GJV44_00269): DNA repair protein RecO [K03584]
  recR (GJV44_00184): Recombination protein RecR [K06187]
  recA (GJV44_00762): Protein RecA [K03553]
  polA (GJV44_00229): DNA polymerase I [K02335; EC 2.7.7.7]
  ruvA (GJV44_00784): Holliday junction ATP-dependent DNA helicase RuvA [K03550]
  ruvB (GJV44_00785): Holliday junction ATP-dependent DNA helicase RuvB [K03551; EC 5.6.2.4]
  ruvC (GJV44_00783): Crossover junction endodeoxyribonuclease RuvC [K01159; EC 3.1.21.10]
  recB (GJV44_p00002): exodeoxyribonuclease V subunit beta [K03582; EC 3.1.11.5]
  GJV44_p00003: AAA family ATPase [K03581; EC 3.1.11.5]
  dnaE (GJV44_00679): DNA polymerase III subunit alpha [K02337; EC 2.7.7.7]
  dnaN (GJV44_00003): Beta sliding clamp [K02338; EC 2.7.7.7]
  dnaX (GJV44_00186): DNA polymerase III subunit gamma/tau [K02343; EC 2.7.7.7]
  holA (GJV44_00425): DNA polymerase III subunit delta [K02340; EC 2.7.7.7]
  holB (GJV44_00098): DNA polymerase III subunit delta' [K02341; EC 2.7.7.7]
  dnaQ (GJV44_00252): DNA polymerase III subunit epsilon [K02342; EC 2.7.7.7]
  holC (GJV44_00358): DNA polymerase III subunit chi [K02339; EC 2.7.7.7]
  priA (GJV44_00024): Primosomal protein N' [K04066; EC 5.6.2.4]
  priB (GJV44_00159): Primosomal replication protein N [K02686]
